FMN biosynthesis in Capillibacterium thermochitinicola

Class: Cofactor biosynthesis. Proteins placed by automatic annotation (unreviewed entries).

Sub-pathway: FMN from riboflavin (ATP route)
Step 1 of 1: riboflavin kinase (EC 2.7.1.26); FAD synthase (EC 2.7.7.2). Genes: G5B42_09890 (A0A8J6I1R1)
  riboflavin + ATP = FMN + ADP + H(+) [RHEA:14357]
  FMN + ATP + H(+) = FAD + diphosphate [RHEA:17237]
